One subsystem of 2020506.3 (emmamglass/ProbioticsAndWomensHealth), a genome-scale metabolic model of Tetzosporium hominis: 9 reactions and 6 genes.
The model file names no subsystems; reactions are grouped by the subsystem or pathway that their identifiers have in BiGG, VMH, KEGG or MetaCyc, so a group may be only a fragment of its pathway.
Gene identifiers with a prefix, such as grc:GI584_22130, appear to be sequence matches in KEGG and can belong to other species.

1. 3-Fumarylpyruvate Fumarylhydrolase, EC 3.7.1.-, 3.7.1.20, 3.7.1.5
   3-Fumarylpyruvate + H2O -> Pyruvate + H+ + Fumarate  (cytosol)
   Genes: grc:GI584_22130

2. Adrenaline Oxidase, EC 1.4.3.4
   L-Adrenaline + H2O + O2 -> H2O2 + Methanamine + 3,4-Dihydroxymandelaldehyde  (cytosol)
   Genes: pib:BBD41_28780

3. 3,4-Dihydroxyphenylglycolaldehyde Reductase, EC 1.1.1.1
   3,4-Dihydroxymandelaldehyde + NADH + H+ <-> 3,4-Dihydroxyphenylethyleneglycol + NAD  (cytosol)
   Genes: aft:BBF96_12560 or bpf:BpOF4_07580 or psyh:D0S48_16985 or sang:SAIN_0081

4. Normetanephrine Oxidase, EC 1.4.3.4
   L-Normetanephrine + H2O + O2 -> 3-Methoxy-4-hydroxyphenylglycolaldehyde + NH3 + H2O2  (cytosol)
   Genes: pib:BBD41_28780

5. 4-(2-Aminoethyl)-1,2-benzenediol:oxygen, EC 1.4.3.21, 1.4.3.4, 1.4.3.6
   Dopamine + H2O + O2 -> Protocatechuatealdehyde + NH3 + H2O2  (cytosol)
   Genes: pib:BBD41_28780

6. Tyramine:oxygen oxidoreductase(deaminating)(flavin-containing), EC 1.4.3.21, 1.4.3.4, 1.4.3.6
   Tyramine + H2O + O2 -> 4-Hydroxyphenylacetaldehyde + NH3 + H2O2  (cytosol)
   Genes: pib:BBD41_28780

7. Metanephrine Oxidase, EC 1.4.3.4
   L-Metanephrine + H2O + O2 -> H2O2 + Methanamine + 3-Methoxy-4-hydroxyphenylglycolaldehyde  (cytosol)
   Genes: pib:BBD41_28780

8. 3-Methoxytyramine:Oxygen Oxidoreductase (Deaminating) (Copper-Containing), EC 1.4.3.4
   3-Methoxytyramine + H2O + O2 -> 3-Methoxy-4-hydroxyphenylacetaldehyde + NH3 + H2O2  (cytosol)
   Genes: pib:BBD41_28780

9. Noradrenaline Oxidase, EC 1.4.3.4
   Arterenol + H2O + O2 -> NH3 + H2O2 + 3,4-Dihydroxymandelaldehyde  (cytosol)
   Genes: pib:BBD41_28780

Subsystem: Tyrosine metabolism